Organism: Kaustia mangrovi R1DC25, genome GCF_015482775.1 (Alphaproteobacteria); 6 of 8 orthologous groups of one pathway present.

- PdxB, 4-phosphoerythronate dehydrogenase (COG1052; EC 1.1.1.290): HW532_RS02125 (WP_213162845.1, 327 aa), HW532_RS06660 (WP_246479605.1, 314 aa), HW532_RS12565 (WP_213160812.1, 329 aa)
- dxs, Deoxyxylulose-5-phosphate synthase (COG1154; EC 2.2.1.7): HW532_RS18010 (WP_213161790.1, 640 aa)
- pdxA, 4-hydroxy-L-threonine phosphate dehydrogenase PdxA (COG1995; EC 1.1.1.262): HW532_RS08335 (WP_213163939.1, 342 aa), HW532_RS19575 (WP_213162070.1, 346 aa)
- pdxJ, Pyridoxine 5'-phosphate synthase PdxJ (COG0854; EC 2.6.99.2): HW532_RS10500 (WP_213164315.1, 254 aa)
- pdxK, Pyridoxal/pyridoxine/pyridoxamine kinase (COG2240; EC 2.7.1.35): HW532_RS11075 (WP_213160541.1, 280 aa)
- pdxH, Pyridoxine/pyridoxamine 5'-phosphate oxidase (COG0259; EC 1.4.3.5): HW532_RS04730 (WP_213164422.1, 204 aa)
Not found in this genome: SNZ1 (COG0214), SNZ2 (COG0311)

Pathway or system: Pyridoxal phosphate biosynthesis.
